Pathway: D-Amino acid metabolism - Alcaligenes sp. NLF5-7
KEGG pathway alcn00470
Organism: Alcaligenes sp. NLF5-7 (Prokaryotes > Bacteria > Betaproteobacteria > Alcaligenes)
Projected from a reference pathway through KEGG orthologs, so not all of it need apply to this organism.
Only part of this genome's gene assignments is listed here.
Class: Metabolism > Metabolism of other amino acids

## Reactions
L-Alanine <=> D-Alanine (R00401, EC 5.1.1.1). Catalysed by alanine racemase: alr (MID00_01475).
D-Glutamate => UDP-N-acetylmuramoyl-L-alanyl-D-glutamate. ATP + UDP-N-acetylmuramoyl-L-alanine + D-Glutamate <=> ADP + Orthophosphate + UDP-N-acetylmuramoyl-L-alanyl-D-glutamate (R02783, EC 6.3.2.9). Catalysed by UDP-N-acetylmuramoylalanine--D-glutamate ligase: murD (MID00_03490).
L-Glutamate <=> D-Glutamate (R00260, EC 5.1.1.3). Catalysed by glutamate racemase: murI (MID00_12700).
LL-2,6-Diaminoheptanedioate <=> meso-2,6-Diaminoheptanedioate (R02735, EC 5.1.1.7). Catalysed by diaminopimelate epimerase: dapF (MID00_05920).
meso-2,6-Diaminoheptanedioate => L-Lysine. meso-2,6-Diaminoheptanedioate <=> L-Lysine + CO2 (R00451, EC 4.1.1.20). Catalysed by diaminopimelate decarboxylase: lysA (MID00_08600).
